A KEGG organism pathway
Organism: Paenibacillus kribbensis (Prokaryotes > Bacteria > Bacilli > Paenibacillus)
Derived from the reference map by orthology, which does not show that the pathway is active here.

Reactions:
- L-Tyrosine <=> 3-(4-Hydroxyphenyl)pyruvate. L-Tyrosine + 2-Oxoglutarate <=> 3-(4-Hydroxyphenyl)pyruvate + L-Glutamate (R00734, EC 2.6.1.1, 2.6.1.9). Catalysed by aspartate aminotransferase: B4V02_12655; histidinol-phosphate aminotransferase: B4V02_10560.
- Prephenate => 3-(4-Hydroxyphenyl)pyruvate. Prephenate + NAD+ <=> 3-(4-Hydroxyphenyl)pyruvate + CO2 + NADH + H+ (R01728, EC 1.3.1.12). Catalysed by prephenate dehydrogenase: B4V02_10565.

Name of this pathway: Novobiocin biosynthesis - Paenibacillus kribbensis
KEGG pathway pkb00401
Class: Metabolism > Biosynthesis of other secondary metabolites
